Pathway: Peptidoglycan biosynthesis - Halorhodospira halochloris
KEGG pathway hhk00550
Organism: Halorhodospira halochloris (Prokaryotes > Bacteria > other Gammaproteobacteria > Halorhodospira)
Genes are placed on KEGG's reference pathway by orthology. The organism may not use every step.
Class: Metabolism > Glycan biosynthesis and metabolism

## Reactions
UDP-N-acetyl-alpha-D-glucosamine => UDP-N-acetyl-3-(1-carboxyvinyl)-D-glucosamine. Phosphoenolpyruvate + UDP-N-acetyl-alpha-D-glucosamine <=> UDP-N-acetyl-3-(1-carboxyvinyl)-D-glucosamine + Orthophosphate (R00660, EC 2.5.1.7). Catalysed by UDP-N-acetylglucosamine 1-carboxyvinyltransferase: murA (HH1059_18470).
UDP-N-acetyl-3-(1-carboxyvinyl)-D-glucosamine => UDP-N-acetylmuramate. UDP-N-acetylmuramate + NAD+ <=> UDP-N-acetyl-3-(1-carboxyvinyl)-D-glucosamine + NADH + H+ (R03191, EC 1.3.1.98). Catalysed by UDP-N-acetylmuramate dehydrogenase: murB (HH1059_18210).
UDP-N-acetylmuramate => UDP-N-acetylmuramoyl-L-alanine. ATP + UDP-N-acetylmuramate + L-Alanine <=> ADP + Orthophosphate + UDP-N-acetylmuramoyl-L-alanine (R03193, EC 6.3.2.8). Catalysed by UDP-N-acetylmuramate--alanine ligase: murC (HH1059_18220).
UDP-N-acetylmuramoyl-L-alanine => UDP-N-acetylmuramoyl-L-alanyl-D-glutamate. ATP + UDP-N-acetylmuramoyl-L-alanine + D-Glutamate <=> ADP + Orthophosphate + UDP-N-acetylmuramoyl-L-alanyl-D-glutamate (R02783, EC 6.3.2.9). Catalysed by UDP-N-acetylmuramoylalanine--D-glutamate ligase: murD (HH1059_18250).
UDP-N-acetylmuramoyl-L-alanyl-gamma-D-glutamyl-L-lysine + D-Alanyl-D-alanine => UDPMurNAc(oyl-L-Ala-D-gamma-Glu-L-Lys-D-Ala-D-Ala). ATP + UDP-N-acetylmuramoyl-L-alanyl-gamma-D-glutamyl-L-lysine + D-Alanyl-D-alanine <=> ADP + Orthophosphate + UDPMurNAc(oyl-L-Ala-D-gamma-Glu-L-Lys-D-Ala-D-Ala) (R04573, EC 6.3.2.10). Catalysed by UDP-N-acetylmuramoyl-tripeptide--D-alanyl-D-alanine ligase: murF (HH1059_18270).
UDPMurNAc(oyl-L-Ala-D-gamma-Glu-L-Lys-D-Ala-D-Ala) + di-trans,poly-cis-Undecaprenyl phosphate => MurAc(oyl-L-Ala-D-gamma-Glu-L-Lys-D-Ala-D-Ala)-diphospho-undecaprenol. UDPMurNAc(oyl-L-Ala-D-gamma-Glu-L-Lys-D-Ala-D-Ala) + di-trans,poly-cis-Undecaprenyl phosphate <=> UMP + MurAc(oyl-L-Ala-D-gamma-Glu-L-Lys-D-Ala-D-Ala)-diphospho-undecaprenol (R05629, EC 2.7.8.13). Catalysed by phospho-N-acetylmuramoyl-pentapeptide-transferase: mraY (HH1059_18260).
MurAc(oyl-L-Ala-D-gamma-Glu-L-Lys-D-Ala-D-Ala)-diphospho-undecaprenol => Undecaprenyl-diphospho-N-acetylmuramoyl-(N-acetylglucosamine)-L-alanyl-gamma-D-glutamyl-L-lysyl-D-alanyl-D-alanine. MurAc(oyl-L-Ala-D-gamma-Glu-L-Lys-D-Ala-D-Ala)-diphospho-undecaprenol + UDP-N-acetyl-alpha-D-glucosamine <=> Undecaprenyl-diphospho-N-acetylmuramoyl-(N-acetylglucosamine)-L-alanyl-gamma-D-glutamyl-L-lysyl-D-alanyl-D-alanine + UDP (R05662, EC 2.4.1.227). Catalysed by UDP-N-acetylglucosamine--N-acetylmuramyl-(pentapeptide) pyrophosphoryl-undecaprenol N-acetylglucosamine transferase: murG (HH1059_18230).
UDP-N-acetylmuramoyl-L-alanyl-D-glutamate => UDP-N-acetylmuramoyl-L-alanyl-gamma-D-glutamyl-meso-2,6-diaminopimelate. ATP + UDP-N-acetylmuramoyl-L-alanyl-D-glutamate + meso-2,6-Diaminoheptanedioate <=> ADP + Orthophosphate + UDP-N-acetylmuramoyl-L-alanyl-gamma-D-glutamyl-meso-2,6-diaminopimelate (R02788, EC 6.3.2.13). Catalysed by UDP-N-acetylmuramoyl-L-alanyl-D-glutamate--2,6-diaminopimelate ligase: murE (HH1059_18280).
UDP-N-acetylmuramoyl-L-alanyl-gamma-D-glutamyl-meso-2,6-diaminopimelate + D-Alanyl-D-alanine => UDP-N-acetylmuramoyl-L-alanyl-D-glutamyl-6-carboxy-L-lysyl-D-alanyl-D-alanine. ATP + UDP-N-acetylmuramoyl-L-alanyl-gamma-D-glutamyl-meso-2,6-diaminopimelate + D-Alanyl-D-alanine <=> ADP + Orthophosphate + UDP-N-acetylmuramoyl-L-alanyl-D-glutamyl-6-carboxy-L-lysyl-D-alanyl-D-alanine (R04617, EC 6.3.2.10). Catalysed by UDP-N-acetylmuramoyl-tripeptide--D-alanyl-D-alanine ligase: murF.
UDP-N-acetylmuramoyl-L-alanyl-D-glutamyl-6-carboxy-L-lysyl-D-alanyl-D-alanine + di-trans,poly-cis-Undecaprenyl phosphate => Undecaprenyl-diphospho-N-acetylmuramoyl-L-alanyl-D-glutamyl-meso-2,6-diaminopimeloyl-D-alanyl-D-alanine. UDP-N-acetylmuramoyl-L-alanyl-D-glutamyl-6-carboxy-L-lysyl-D-alanyl-D-alanine + di-trans,poly-cis-Undecaprenyl phosphate <=> UMP + Undecaprenyl-diphospho-N-acetylmuramoyl-L-alanyl-D-glutamyl-meso-2,6-diaminopimeloyl-D-alanyl-D-alanine (R05630, EC 2.7.8.13). Catalysed by phospho-N-acetylmuramoyl-pentapeptide-transferase: mraY.
Undecaprenyl-diphospho-N-acetylmuramoyl-L-alanyl-D-glutamyl-meso-2,6-diaminopimeloyl-D-alanyl-D-alanine => Undecaprenyl-diphospho-N-acetylmuramoyl-(N-acetylglucosamine)-L-alanyl-D-glutamyl-meso-2,6-diaminopimeloyl-D-alanyl-D-alanine. Undecaprenyl-diphospho-N-acetylmuramoyl-L-alanyl-D-glutamyl-meso-2,6-diaminopimeloyl-D-alanyl-D-alanine + UDP-N-acetyl-alpha-D-glucosamine <=> Undecaprenyl-diphospho-N-acetylmuramoyl-(N-acetylglucosamine)-L-alanyl-D-glutamyl-meso-2,6-diaminopimeloyl-D-alanyl-D-alanine + UDP (R05032, EC 2.4.1.227). Catalysed by UDP-N-acetylglucosamine--N-acetylmuramyl-(pentapeptide) pyrophosphoryl-undecaprenol N-acetylglucosamine transferase: murG.
UDP-N-acetyl-3-(1-carboxyvinyl)-D-glucosamine => UDP-N-acetylmuramate. UDP-N-acetylmuramate + NADP+ <=> UDP-N-acetyl-3-(1-carboxyvinyl)-D-glucosamine + NADPH + H+ (R03192, EC 1.3.1.98). Catalysed by UDP-N-acetylmuramate dehydrogenase: murB.
D-Alanine <=> D-Alanyl-D-alanine. ATP + 2 D-Alanine <=> ADP + Orthophosphate + D-Alanyl-D-alanine (R01150, EC 6.3.2.4). Catalysed by D-alanine-D-alanine ligase: ddlB (HH1059_18200).
trans,trans-Farnesyl diphosphate => di-trans,poly-cis-Undecaprenyl diphosphate. trans,trans-Farnesyl diphosphate + 8 Isopentenyl diphosphate <=> di-trans,poly-cis-Undecaprenyl diphosphate + 8 Diphosphate (R06447, EC 2.5.1.31). Catalysed by undecaprenyl diphosphate synthase: uppS (HH1059_07630).
di-trans,poly-cis-Undecaprenyl diphosphate => di-trans,poly-cis-Undecaprenyl phosphate. di-trans,poly-cis-Undecaprenyl diphosphate + H2O <=> di-trans,poly-cis-Undecaprenyl phosphate + Orthophosphate (R05627, EC 3.6.1.27). Catalysed by undecaprenyl-diphosphatase: uppP (HH1059_04670); undecaprenyl-diphosphatase: HH1059_10080.

## Other genes on the map
HH1059_02030: multimodular transpeptidase-transglycosylase [K05366; EC 2.4.99.28, 3.4.16.4]
pbpA (HH1059_24220): Penicillin-binding protein 2 [K05515; EC 3.4.16.4]
pbpB (HH1059_18290): cell division protein FtsI [K03587; EC 3.4.16.4]
HH1059_24260: D-alanyl-D-alanine carboxypeptidase [K07258; EC 3.4.16.4]
